# Protein biosynthesis > ribosome biogenesis > small ribosomal subunit (SSU) > SSU processome > pre-40S ribosomal subunit nuclear assembly > UtpC module > assembly factor (UTP22)

Organism: Setaria italica
Source: MapMan bin assignment (PLAZA 5.0)

Genes assigned to this bin (1):
- Seita.7G291600

Identifier: 17.1.3.2.1.4.1
Parent bin: Protein biosynthesis > ribosome biogenesis > small ribosomal subunit (SSU) > SSU processome > pre-40S ribosomal subunit nuclear assembly > UtpC module
